A KEGG organism pathway
Organism: Mauremys reevesii (Reeves's turtle) (Eukaryotes > Animals > Reptiles > Testudines)
Projected from a reference pathway through KEGG orthologs, so not all of it need apply to this organism.

[Interactions and regulation (reference wiring, genes placed by orthology)]
  TGFB2/TGFB3/120388881 [TGFB1] activates TGFBR1/TGFBR2/120375044 [TGFBR2].
  TGFBR1/TGFBR2/120375044 [TGFBR2] activates SMAD2/SMAD3.
  SMAD2/SMAD3 induces expression of CDKN2B/120407586 [CDKN2B].
  CDKN2B/120407586 [CDKN2B] inhibits the complex of CDK4/CDK6 + CCND1/CCND2/CCND3.
  The complex of CDK4/CDK6 + CCND1/CCND2/CCND3 inhibits RB1/RBL1/RBL2 by phosphorylation.
  RB1/RBL1/RBL2 inhibits E2F1 group (E2F1, E2F2, E2F3, E2F4, E2F5).
  E2F1 group induces expression of MYBL2 and FOXM1.
  MYBL2 binds LIN9 group (LIN9, LIN52, LIN54, RBBP4).
  FOXM1 binds LIN9 group.
  CDK4/CDK6 binds CCND1/CCND2/CCND3.
  PIK3CA group (PIK3CA, PIK3CB, PIK3CD, PIK3R2, PIK3R1, LOC120370714) indirectly inhibits FOXO1/FOXO3.
  FOXO1/FOXO3 binds SMAD2/SMAD3.
  LOC120383803 group (LOC120383803, LOC120393297, LOC120393298, LOC120393300, LOC120393307, LOC120393308, LOC120393790, LOC120393792, LOC120393804, LOC120394812, LOC120394814, LOC120394819, LOC120394831, LOC120395132, LOC120406094, LOC120406095, LOC120408015, LOC120408016) indirectly induces expression of CDKN1A/120406125 [CDKN1A].
  CDKN1A/120406125 [CDKN1A] inhibits the complex of CDK2 + CCNE1/CCNE2.
  The complex of CDK2 + CCNE1/CCNE2 inhibits RB1/RBL1/RBL2 by phosphorylation.
  SIRT1 inhibits FOXO3.
  FOXO3 induces expression of CDKN1A/120406125 [CDKN1A].
  CDKN1A/120406125 [CDKN1A] inhibits the complex of CDK2 + CCNA1/CCNA2, the complex of CDK2 + CCNE1/CCNE2 and the complex of CDK4/CDK6 + CCND1/CCND2/CCND3.
  The complex of CDK4/CDK6 + CCND1/CCND2/CCND3 inhibits RB1/RBL1/RBL2 by phosphorylation.
  The complex of CDK2 + CCNE1/CCNE2 inhibits RB1/RBL1/RBL2 by phosphorylation.
  The complex of CDK2 + CCNA1/CCNA2 activates MYBL2 by phosphorylation.
  PTEN inhibits Phosphatidylinositol-3,4,5-trisphosphate.
  Phosphatidylinositol-3,4,5-trisphosphate activates AKT2/AKT3/AKT1.
  AKT2/AKT3/AKT1 inhibits FOXO3 and TSC1/TSC2 by phosphorylation.
  TSC1/TSC2 inhibits RHEB.
  RHEB activates MTOR.
  MTOR indirectly activates TP53.
  TP53 induces expression of CDKN1A/120406125 [CDKN1A].
  The complex of SMAD2/SMAD3 + FOXO1/FOXO3 induces expression of CDKN1A/120406125 [CDKN1A].
  CDK2 binds CCNE1/CCNE2.
  KRAS group (KRAS, NRAS, RRAS, RRAS2, MRAS, HRAS, 120388368 [KRAS]) activates PIK3CA group, RASSF5 and RAF1.
  KRAS group activates Hydroxyl radical/Hydrogen peroxide.
  PIK3CA group activates Phosphatidylinositol-3,4,5-trisphosphate.
  RASSF5 activates HIPK2 group (HIPK2, HIPK4, HIPK1, HIPK3) and PPP1CC/PPP1CA/PPP1CB.
  HIPK2 group activates TP53 by phosphorylation.
  PPP1CC/PPP1CA/PPP1CB activates RB1/RBL1/RBL2 by dephosphorylation.
  RAF1 activates MAP2K1/MAP2K2 by phosphorylation.
  MAP2K1/MAP2K2 activates MAPK1/MAPK3 by phosphorylation.
  MAPK1/MAPK3 activates ETS1 and MAPK11 group (MAPK11, MAPK12, MAPK14, MAPK13) by phosphorylation.
  MAPK11 group activates TP53 by phosphorylation.
  TP53 activates GADD45A/GADD45B/GADD45G.
  GADD45A/GADD45B/GADD45G inhibits the complex of CDK1 + CCNB1/CCNB2/CCNB3.
  Hydroxyl radical/Hydrogen peroxide activates MAP2K3/MAP2K6.
  MAP2K3/MAP2K6 activates MAPK11 group by phosphorylation.
  The complex of RASSF5 + FBXW11/BTRC inhibits MDM2.
  MDM2 inhibits TP53.
  The complex of MRE11 + RAD50 + NBN binds RAD50.
  The complex of MRE11 + RAD50 + NBN activates ATM by phosphorylation.
  ATM inhibits SQSTM1.
  ATM activates CHEK2 by phosphorylation.
  CHEK2 activates TP53 by phosphorylation.
  SQSTM1 inhibits GATA4.
  GATA4 induces expression of TRAF3IP2.
  TRAF3IP2 indirectly activates NFKB1/RELA.
  The complex of RAD9A/RAD9B + RAD1 + HUS1 binds RAD1.
  The complex of RAD9A/RAD9B + RAD1 + HUS1 activates ATR by phosphorylation.
  ATR activates CHEK1 by phosphorylation.
  ATR inhibits SQSTM1.
  CHEK1 activates TP53 by phosphorylation.
  CHEK1 inhibits CDC25A by phosphorylation.
  CDC25A activates the complex of CDK1 + CCNB1/CCNB2/CCNB3, the complex of CDK2 + CCNE1/CCNE2 and the complex of CDK4/CDK6 + CCND1/CCND2/CCND3.
  The complex of CDK2 + CCNE1/CCNE2 inhibits RB1/RBL1/RBL2 by phosphorylation.
  The complex of CDK4/CDK6 + CCND1/CCND2/CCND3 inhibits RB1/RBL1/RBL2 by phosphorylation.
  SIRT1 inhibits TP53.
  CDK2 binds CCNA1/CCNA2.
  CDK1 binds CCNB1/CCNB2/CCNB3.
  Sirolimus inhibits MTOR.
  MTOR inhibits EIF4EBP1 by phosphorylation.
  MAPKAPK2 inhibits ZFP36L2/ZFP36L1/LOC120388164 by phosphorylation.
  Calcium cation activates CALML4 group (CALML4, CALML6, CALM3, CALM2, CALM1, LOC120380178, LOC120395373, LOC120409336) and CAPN1 group (CAPN1, CAPN11, CAPN12, CAPN2).
  CALML4 group activates PPP3CB/PPP3CC/PPP3CA.
  PPP3CB/PPP3CC/PPP3CA activates NFATC1 group (NFATC1, NFATC2, NFATC3, NFATC4) by dephosphorylation.
  SLC25A5 group (SLC25A5, SLC25A6, SLC25A4, SLC25A31) binds the complex of SLC25A5 group + VDAC1/VDAC2/VDAC3 + PPID.

[Genes]
  PIK3CA (120371749): phosphatidylinositol 4,5-bisphosphate 3-kinase catalytic subunit alpha isoform [K00922; EC 2.7.1.153]
  PIK3CB (120371816): phosphatidylinositol 4,5-bisphosphate 3-kinase catalytic subunit beta isoform isoform X1 [K00922; EC 2.7.1.153]
  PIK3CD (120387926): phosphatidylinositol 4,5-bisphosphate 3-kinase catalytic subunit delta isoform [K00922; EC 2.7.1.153]
  PTEN (120409479): phosphatidylinositol 3,4,5-trisphosphate 3-phosphatase and dual-specificity protein phosphatase PTEN [K01110; EC 3.1.3.16, 3.1.3.48, 3.1.3.67]
  CAPN1 (120369426): calpain-1 catalytic subunit [K01367; EC 3.4.22.52]
  CAPN11 (120400983): calpain-11 [K01367; EC 3.4.22.52]
  CDK1 (120369453): cyclin-dependent kinase 1 [K02087; EC 2.7.11.22, 2.7.11.23]
  CDK4 (120391006): cyclin-dependent kinase 4 isoform X1 [K02089; EC 2.7.11.22]
  CDK6 (120397025): cyclin-dependent kinase 6 [K02091; EC 2.7.11.22]
  CALML4 (120373780): calmodulin-like protein 4 isoform X1 [K02183]
  LOC120380178 (120380178): neo-calmodulin-like [K02183]
  CALML6 (120387867): calmodulin-like protein 6 isoform X1 [K02183]
  CALM3 (120388650): calmodulin-3 [K02183]
  LOC120395373 (120395373): neo-calmodulin-like [K02183]
  CALM2 (120400752): calmodulin-2 isoform X1 [K02183]
  CALM1 (120404194): calmodulin-1 isoform X1 [K02183]
  LOC120409336 (120409336): calmodulin-1 [K02183]
  CDK2 (120391267): cyclin-dependent kinase 2 isoform X1 [K02206; EC 2.7.11.22]
  CHEK1 (120375393): serine/threonine-protein kinase Chk1 isoform X1 [K02216; EC 2.7.11.1]
  NFKB1 (120405938): nuclear factor NF-kappa-B p105 subunit isoform X1 [K02580]
  LOC120370714 (120370714): phosphatidylinositol 3-kinase regulatory subunit gamma isoform X1 [K02649]
  PIK3R2 (120391575): phosphatidylinositol 3-kinase regulatory subunit beta isoform X1 [K02649]
  PIK3R1 (120407838): phosphatidylinositol 3-kinase regulatory subunit alpha isoform X1 [K02649]
  ETS1 (120375639): protein C-ets-1 isoform X1 [K02678]
  RAD1 (120407380): cell cycle checkpoint protein [K02830; EC 3.1.11.2]
  HRAS (120405072): GTPase HRas [K02833]
  FBXW11 (120370453): F-box/WD repeat-containing protein 11 isoform X1 [K03362]
  BTRC (120409210): F-box/WD repeat-containing protein 1A isoform X1 [K03362]
  CAPN12 (120388744): calpain-12 isoform X1 [K03853; EC 3.4.22.53]
  CAPN2 (120400953): calpain-2 catalytic subunit [K03853; EC 3.4.22.53]
  SERPINE1 (120381365): plasminogen activator inhibitor 1 [K03982]
  PPP3CB (120368549): serine/threonine-protein phosphatase 2B catalytic subunit beta isoform isoform X1 [K04348; EC 3.1.3.16]
  PPP3CC (120397556): serine/threonine-protein phosphatase 2B catalytic subunit gamma isoform isoform X1 [K04348; EC 3.1.3.16]
  PPP3CA (120406317): serine/threonine-protein phosphatase 2B catalytic subunit alpha isoform isoform X1 [K04348; EC 3.1.3.16]
  RAF1 (120409502): RAF proto-oncogene serine/threonine-protein kinase isoform X1 [K04366; EC 2.7.11.1]
  MAP2K1 (120373628): dual specificity mitogen-activated protein kinase kinase 1 isoform X1 [K04368; EC 2.7.12.2]
  MAP2K2 (120391732): dual specificity mitogen-activated protein kinase kinase 2 [K04369; EC 2.7.12.2]
  MAPK1 (120386132): mitogen-activated protein kinase 1 [K04371; EC 2.7.11.24]
  MAPK3 (120404454): mitogen-activated protein kinase 3 isoform X1 [K04371; EC 2.7.11.24]
  MYC (120398075): myc proto-oncogene protein isoform X1 [K04377]
  120375044: TGF-beta receptor type-2-like [K04388; EC 2.7.11.30]
  TGFBR2 (120398476): TGF-beta receptor type-2 isoform X1 [K04388; EC 2.7.11.30]
  GADD45A (120370396): growth arrest and DNA damage-inducible protein GADD45 alpha [K04402]
  GADD45B (120391837): growth arrest and DNA damage-inducible protein GADD45 beta isoform X1 [K04402]
  GADD45G (120408769): growth arrest and DNA damage-inducible protein GADD45 gamma [K04402]
  MAP2K3 (120373319): dual specificity mitogen-activated protein kinase kinase 3 isoform X1 [K04432; EC 2.7.12.2]
  MAP2K6 (120383171): dual specificity mitogen-activated protein kinase kinase 6 isoform X1 [K04433; EC 2.7.12.2]
  MAPK11 (120389525): mitogen-activated protein kinase 11 isoform X1 [K04441; EC 2.7.11.24]
  MAPK12 (120389611): mitogen-activated protein kinase 12 isoform X1 [K04441; EC 2.7.11.24]
  MAPK14 (120403531): mitogen-activated protein kinase 14 isoform X1 [K04441; EC 2.7.11.24]
  MAPK13 (120404342): mitogen-activated protein kinase 13 [K04441; EC 2.7.11.24]
  MAPKAPK2 (120403398): MAP kinase-activated protein kinase 2 isoform X1 [K04443; EC 2.7.11.1]
  NFATC1 (120398167): nuclear factor of activated T-cells, cytoplasmic 1 isoform X1 [K04446]
  TP53 (120381866): cellular tumor antigen p53 isoform X1 [K04451]
  AKT2 (120388568): RAC-beta serine/threonine-protein kinase [K04456; EC 2.7.11.1]
  AKT3 (120401029): RAC-gamma serine/threonine-protein kinase isoform X1 [K04456; EC 2.7.11.1]
  AKT1 (120405059): RAC-alpha serine/threonine-protein kinase [K04456; EC 2.7.11.1]
  SMAD2 (120408025): mothers against decapentaplegic homolog 2 isoform X1 [K04500]
  CCND1 (120403684): G1/S-specific cyclin-D1 isoform X1 [K04503]
  TGFBR1 (120396661): TGF-beta receptor type-1 isoform X1 [K04674; EC 2.7.11.30]
  RBL1 (120380331): retinoblastoma-like protein 1 isoform X1 [K04681]
  E2F4 (120384555): transcription factor E2F4 [K04682]
  E2F5 (120398670): transcription factor E2F5 [K04682]
  CDKN2B (120407585): cyclin-dependent kinase inhibitor 2B [K04685]
  120407586: cyclin-dependent kinase inhibitor 2B [K04685]
  ATM (120398929): serine-protein kinase ATM isoform X1 [K04728; EC 2.7.11.1]
  RELA (120369204): transcription factor p65 isoform X1 [K04735]
  CACNA1D (120409125): voltage-dependent L-type calcium channel subunit alpha-1D isoform X1 [K04851]
  ITPR1 (120409030): inositol 1,4,5-trisphosphate receptor type 1 isoform X1 [K04958]
  ITPR2 (120407194): inositol 1,4,5-trisphosphate receptor type 2 isoform X1 [K04959]
  ITPR3 (120403535): inositol 1,4,5-trisphosphate receptor type 3 isoform X1 [K04960]
  TRPV4 (120386398): transient receptor potential cation channel subfamily V member 4 [K04973]
  TRPM7 (120373012): transient receptor potential cation channel subfamily M member 7 [K04982; EC 2.7.11.1]
  IL6 (120398388): interleukin-6 [K05405]
  VDAC1 (120370470): voltage-dependent anion-selective channel protein 1 [K05862]
  SLC25A5 (120372510): ADP/ATP translocase 2 [K05863]
  SLC25A6 (120381105): ADP/ATP translocase 3 isoform X1 [K05863]
  SLC25A4 (120406042): ADP/ATP translocase 1 [K05863]
  SLC25A31 (120406375): ADP/ATP translocase 4 isoform X1 [K05863]
  PPID (120406422): peptidyl-prolyl cis-trans isomerase D isoform X1 [K05864; EC 5.2.1.8]
  CCNB1 (120407688): G2/mitotic-specific cyclin-B1 [K05868]
  PPP1CC (120386222): serine/threonine-protein phosphatase PP1-gamma catalytic subunit isoform X1 [K06269; EC 3.1.3.16]
  PPP1CA (120393418): serine/threonine-protein phosphatase PP1-alpha catalytic subunit [K06269; EC 3.1.3.16]
  PPP1CB (120401017): serine/threonine-protein phosphatase PP1-beta catalytic subunit isoform X1 [K06269; EC 3.1.3.16]
  RB1 (120395436): retinoblastoma-associated protein isoform X1 [K06618]
  E2F3 (120396777): transcription factor E2F3 isoform X1 [K06620]
  CDKN1A (120403691): cyclin-dependent kinase inhibitor 1A [K06625]
  120406125: cyclin-dependent kinase inhibitor 1A [K06625]
  CCNE1 (120384179): G1/S-specific cyclin-E1 [K06626]
  CCNE2 (120396895): G1/S-specific cyclin-E1 [K06626]
  CCNA1 (120395250): cyclin-A [K06627]
  CCNA2 (120405600): cyclin-A [K06627]
  ATR (120371458): serine/threonine-protein kinase ATR isoform X1 [K06640; EC 2.7.11.1]
  CHEK2 (120386116): serine/threonine-protein kinase Chk2 isoform X1 [K06641; EC 2.7.11.1]
  MDM2 (120383248): E3 ubiquitin-protein ligase Mdm2 isoform X1 [K06643; EC 2.3.2.27]
  CDC25A (120399640): M-phase inducer phosphatase 1 isoform X1 [K06645; EC 3.1.3.48]
  LOC120383803 (120383803): class I histocompatibility antigen, F10 alpha chain-like [K06751]
  LOC120393297 (120393297): class I histocompatibility antigen, F10 alpha chain-like [K06751]
  LOC120393298 (120393298): H-2 class I histocompatibility antigen, Q9 alpha chain-like [K06751]
  LOC120393300 (120393300): class I histocompatibility antigen, F10 alpha chain-like [K06751]
  LOC120393307 (120393307): class I histocompatibility antigen, F10 alpha chain-like isoform X1 [K06751]
  LOC120393308 (120393308): major histocompatibility complex class I-related gene protein-like isoform X1 [K06751]
  LOC120393790 (120393790): class I histocompatibility antigen, F10 alpha chain-like isoform X1 [K06751]
  LOC120393792 (120393792): class I histocompatibility antigen, F10 alpha chain-like isoform X1 [K06751]
  LOC120393804 (120393804): major histocompatibility complex class I-related gene protein-like [K06751]
  LOC120394812 (120394812): class I histocompatibility antigen, F10 alpha chain-like [K06751]
  LOC120394814 (120394814): H-2 class I histocompatibility antigen, Q9 alpha chain-like [K06751]
  LOC120394819 (120394819): major histocompatibility complex class I-related gene protein-like [K06751]
  LOC120394831 (120394831): class I histocompatibility antigen, F10 alpha chain-like [K06751]
  LOC120395132 (120395132): class I histocompatibility antigen, F10 alpha chain-like [K06751]
  LOC120406094 (120406094): major histocompatibility complex class I-related gene protein-like [K06751]
  LOC120406095 (120406095): major histocompatibility complex class I-related gene protein-like [K06751]
  LOC120408015 (120408015): class I histocompatibility antigen, F10 alpha chain-like isoform X1 [K06751]
  LOC120408016 (120408016): class I histocompatibility antigen, F10 alpha chain-like [K06751]
  FOXO1 (120388367): forkhead box protein O1 [K07201]
  MTOR (120388049): serine/threonine-protein kinase mTOR isoform X1 [K07203; EC 2.7.11.1]
  EIF4EBP1 (120396498): eukaryotic translation initiation factor 4E binding protein 1 [K07205]
  TSC1 (120386778): tuberous sclerosis 1 [K07206]
  TSC2 (120373814): tuberin isoform X1 [K07207]
  RHEB (120397739): Ras homolog enriched in brain [K07208]
  120388368: ras-like protein isoform X1 [K07827]
  KRAS (120407327): GTPase KRas isoform X1 [K07827]
  NRAS (120404663): GTPase NRas [K07828]
  RRAS (120388364): ras-related protein R-Ras [K07830]
  RRAS2 (120405054): ras-related protein R-Ras2 isoform X1 [K07830]
  MRAS (120374898): ras-related protein M-Ras [K07831]
  RASSF5 (120403397): Ras association domain-containing protein 5 [K08015]
  HIPK2 (120369809): homeodomain-interacting protein kinase 2 isoform X1 [K08826; EC 2.7.11.1]
  HIPK4 (120388566): homeodomain-interacting protein kinase 4 [K08826; EC 2.7.11.1]
  HIPK1 (120403706): homeodomain-interacting protein kinase 1 isoform X1 [K08826; EC 2.7.11.1]
  HIPK3 (120403867): homeodomain-interacting protein kinase 3 isoform X1 [K08826; EC 2.7.11.1]
  GATA4 (120401037): transcription factor GATA-4 isoform X1 [K09183]
  E2F2 (120389262): transcription factor E2F2 isoform X1 [K09389]
  FOXM1 (120404979): forkhead box protein M1 isoform X1 [K09406]
  FOXO3 (120400789): forkhead box protein O3 [K09408]
  120406411: interleukin-8-like [K10030]
  120406412: interleukin-8-like [K10030]
  120406413: interleukin-8-like [K10030]
  120406445: interleukin-8-like [K10030]
  120406446: interleukin-8-like [K10030]
  120406447: interleukin-8-like [K10030]
  120406448: interleukin-8-like [K10030]
  120406556: alveolar macrophage chemotactic factor-like [K10030]
  IGFBP3 (120399123): insulin-like growth factor-binding protein 3 [K10138]
  CCND2 (120383598): G1/S-specific cyclin-D2 [K10151]
  CCND3 (120405147): G1/S-specific cyclin-D3 [K10152]
  RBBP4 (120389274): histone-binding protein RBBP4 isoform X1 [K10752]
  MRE11 (120408136): double-strand break repair protein MRE11 [K10865]
  RAD50 (120370404): DNA repair protein RAD50 [K10866; EC 3.6.-.-]
  NBN (120396996): nibrin [K10867]
  HUS1 (120399306): HUS1 checkpoint protein [K10903]
  RAD9A (120393416): cell cycle checkpoint control protein RAD9A [K10994; EC 3.1.11.2]
  RAD9B (120386171): cell cycle checkpoint control protein RAD9B [K10995]
  SIRT1 (120409238): NAD-dependent protein deacetylase sirtuin 1 [K11411; EC 2.3.1.286]
  120388881: transforming growth factor beta-1 proprotein-like isoform X1 [K13375]
  TGFB2 (120402154): transforming growth factor beta-2 proprotein isoform X1 [K13376]
  TGFB3 (120405439): transforming growth factor beta-3 proprotein isoform X1 [K13377]
  SQSTM1 (120370131): sequestosome-1 isoform X1 [K14381]
  VDAC2 (120368580): voltage-dependent anion-selective channel protein 2 isoform X1 [K15040]
  VDAC3 (120397042): voltage-dependent anion-selective channel protein 3 isoform X1 [K15041]
  RBL2 (120384339): retinoblastoma-like protein 2 isoform X1 [K16332]
  NFATC2 (120380543): nuclear factor of activated T-cells, cytoplasmic 2 isoform X1 [K17332]
  NFATC3 (120384851): nuclear factor of activated T-cells, cytoplasmic 3 isoform X1 [K17333]
  NFATC4 (120381150): nuclear factor of activated T-cells, cytoplasmic 4 [K17334]
  E2F1 (120381158): transcription factor E2F1 [K17454]
  LOC120388164 (120388164): butyrate response factor [K18753]
  ZFP36L2 (120400682): butyrate response factor [K18753]
  ZFP36L1 (120403062): butyrate response factor [K18753]
  MCU (120369192): calcium uniporter protein, mitochondrial isoform X1 [K20858]
  TRAF3IP2 (120400594): adaptor protein CIKS [K21124]
  MYBL2 (120380288): myb-related protein B isoform X1 [K21769]
  CCNB2 (120374157): G2/mitotic-specific cyclin-B2 [K21770]
  CCNB3 (120371432): G2/mitotic-specific cyclin-B3 [K21771]
  LIN9 (120402400): protein lin-9 [K21773]
  LIN52 (120403094): protein lin-52 [K21775]
  LIN54 (120406820): protein lin-54 [K21776]
  SMAD3 (120373294): mothers against decapentaplegic homolog 3 isoform X1 [K23605]

Name of this pathway: Cellular senescence - Mauremys reevesii (Reeves's turtle)
KEGG pathway mrv04218
Class: Cellular Processes > Cell growth and death
